Organism: Naganishia liquefaciens. Proteins placed by automatic annotation (unreviewed entries).

Sub-pathway: (S)-malate from isocitrate
Step 2 of 2: malate synthase (EC 2.3.3.9). Genes: NliqN6_4199 (A0A8H3TV99)
  glyoxylate + acetyl-CoA + H2O = (S)-malate + CoA + H(+) [RHEA:18181]

Pathway: glyoxylate cycle (carbohydrate metabolism) in Naganishia liquefaciens.
